TMEM138: predicted functional interactions
Reactome functional interaction network. Organism: Homo sapiens.

TMEM138 has a predicted functional interaction (classifier score) with TMEM17 (0.91).